Deadenylation of mRNA

Organism: Schizosaccharomyces pombe
Source: Reactome R-SPO-429947; GO: nuclear-transcribed mRNA poly(A) tail shortening (GO:0000289)

Inferred computationally, by protein orthology, from the curated human pathway; names of forms and residue numbers follow that pathway's proteins.

PMID: 16141059, 19239894, 17052452, 17245413, 15475613, 18608124, 11283721, 14749774

Parent pathway: Deadenylation-dependent mRNA decay

Steps:

1. PAN2-PAN3 complex partially deadenylates mRNA
H2O + Translatable mRNA Complex => AMP + Partially Deadenylated mRNA Complex
Location: cytosol
Enzyme or catalyst: PAN2-PAN3 Complex, poly(A)-specific ribonuclease activity (active unit: PAN2) (EC 3.1.13.4)
Where:
  Translatable mRNA Complex = complex of Ghost homologue of PAIP1, mature mRNA (eukaryotic, capped and polyadenylated), tif471, sce3(1-611), tif452, eIF4A, Homologues of PABPC1
  eIF4A = any of EIF4A1 (tif1), EIF4A2 (tif1), EIF4A3 (tif412)(2-411)
  Homologues of PABPC1 = any of pab1(1-636), rnp24, crp79
  Partially Deadenylated mRNA Complex = complex of Ghost homologue of PAIP1, tif471, sce3(1-611), mature mRNA (eukaryotic, capped and partially deadenylated), tif452, eIF4A, Homologues of PABPC1
  PAN2-PAN3 Complex = complex of PAN3 (ppk26), PAN2
PMID: 16284618, 16141059, 19239894, 17595167, 17245413, 15475613, 11283721, 14583602, 18625844, 14749774
Follows, from another pathway: Release from the NPC and Disassembly of the mRNP (in Transport of Mature mRNA derived from an Intron-Containing Transcript)

Participating genes (10): crp79, pab1, pan2, ppk26, rnp24, sce3, tif1, tif412, tif452, tif471